Organism: Pyrodictium delaneyi. Proteins placed by automatic annotation (unreviewed entries).

Sub-pathway: 7,8-dihydroneopterin triphosphate from GTP
Step 1 of 1: GTP cyclohydrolase I (EC 3.5.4.16). Genes: folE (Pdsh_05395, A0A0P0N575)
  GTP + H2O = 7,8-dihydroneopterin 3'-triphosphate + formate + H(+) [RHEA:17473]

Pathway: 7,8-dihydroneopterin triphosphate biosynthesis (cofactor biosynthesis) in Pyrodictium delaneyi.
